Glycerolipid metabolism - Saxibacter everestensis
KEGG pathway sevr00561
Organism: Saxibacter everestensis (Prokaryotes > Bacteria > Actinomycetota > Saxibacter)
Genes are placed on KEGG's reference pathway by orthology. The organism may not use every step.
Class: Metabolism > Lipid metabolism

Reactions
* 1-Acyl-sn-glycerol 3-phosphate => Phosphatidate. Phosphatidate + CoA <=> 1-Acyl-sn-glycerol 3-phosphate + Acyl-CoA (R02241, EC 2.3.1.51). Catalysed by 1-acyl-sn-glycerol-3-phosphate acyltransferase: LWF01_05350, LWF01_07095, LWF01_07255, LWF01_18765.
* sn-Glycerol 3-phosphate => Glycerol. sn-Glycerol 3-phosphate + H2O <=> Glycerol + Orthophosphate (R00841, EC 3.1.3.21). Catalysed by glycerol-1-phosphatase: LWF01_05250.
* Glycerol => sn-Glycerol 3-phosphate. ATP + Glycerol <=> ADP + sn-Glycerol 3-phosphate (R00847, EC 2.7.1.30). Catalysed by glycerol kinase: glpK (LWF01_01955), LWF01_15280.
* Digalactosyl-diacylglycerol => 1,2-Diacyl-3-beta-D-galactosyl-sn-glycerol. Digalactosyl-diacylglycerol + H2O <=> 1,2-Diacyl-3-beta-D-galactosyl-sn-glycerol + D-Galactose (R04470, EC 3.2.1.22). Catalysed by alpha-galactosidase: LWF01_00360.
* D-Glyceraldehyde <=> D-Glycerate. D-Glyceraldehyde + NAD+ + H2O <=> D-Glycerate + NADH + H+ (R01752, EC 1.2.1.3). Catalysed by aldehyde dehydrogenase (NAD+): LWF01_01105, LWF01_01310, LWF01_02155.
* D-Glycerate => 2-Phospho-D-glycerate. D-Glycerate + ATP <=> 2-Phospho-D-glycerate + ADP (R08572, EC 2.7.1.165). Catalysed by glycerate 2-kinase: LWF01_14225, LWF01_15210.
